Reactions with no subsystem in Alistipes indistinctus YIT 12060
Subsystem of AGORA2 Alistipes indistinctus YIT 12060, a genome-scale metabolic model of Alistipes indistinctus YIT 12060, version 2.01. It holds 11 reactions and 4 genes.

reaction | equation | compartment | EC | gene rule | PMID
ATP synthase (four protons for one ATP), periplasmatic | ADP [cytosol] + 4 proton [periplasm] + hydrogenphosphate [cytosol] → ATP [cytosol] + Water [cytosol] + 3 proton [cytosol] | several | - | - | -
cytochrome oxidase bd (ubiquinol-8: 2 protons), periplasmatic | 2 proton [cytosol] + 0.5 O2 [cytosol] + Ubiquinol-8 [cytosol] → Water [cytosol] + 2 proton [periplasm] + Ubiquinone-8 [cytosol] | several | - | - | -
Fe2 NAD oxidoreductase | 2 Fe2+ + proton + Nicotinamide adenine dinucleotide ⇌ 2 Fe3+ + Nicotinamide adenine dinucleotide - reduced | cytosol | - | g.27472.CDS.1196 | -
biomass387 | 0.0030965 10-Formyltetrahydrofolate + 0.0030965 2-Demethylmenaquinone 8 + 0.0030965 5-Methyltetrahydrofolate + 0.0030965 acyl carrier protein + 0.025011 Peptidoglycan polymer (n subunits) + 0.0030965 Adenosylcobalamin + 0.42793 L-alanine + 0.0030965 S-Adenosyl-L-methionine + 0.2467 L-arginine + 0.20083 L-asparagine + 0.20083 L-aspartate + 40.1102 ATP + 0.0030965 calcium(2+) + 0.0030965 Chloride + 0.010648 cardiolipin (tetraoctadecanoyl, n-C18:0) + 0.010648 cardiolipin (14-methyl-hexadecanoyl, anteiso-C17) + 0.010648 cardiolipin (15-methyl-hexadecanoyl, iso-C17) + 0.0030965 Coenzyme A + 0.0030965 Co2+ + 0.025011 core oligosaccharide lipid A + 0.084104 CTP + 0.0030965 Cu2+ + 0.076146 L-cysteine + 0.014496 dATP + 0.017543 dCTP + 0.017543 dGTP + DNA replication + 0.02504 dTDP-L-rhamnose + 0.014496 dTTP + 0.0030965 Flavin adenine dinucleotide oxidized + 0.0030965 Fe2+ + 0.0030965 Fe3+ + 0.21909 L-glutamine + 0.21909 L-glutamate + 0.50987 Glycine + 0.0030965 Reduced glutathione + 0.13541 GTP + 35.5403 Water + 0.079264 L-histidine + 0.2418 L-isoleucine + 0.0030965 potassium + 0.02504 KDO(2)-lipid IV(A) with laurate + 0.37539 L-leucine + 0.28544 L-lysine + 0.1278 L-methionine + 0.0030965 magnesium + 0.0030965 Mn2+ + 0.0030965 Menaquinone 8 + 0.0030965 Nicotinamide adenine dinucleotide + 0.0030965 Nicotinamide adenine dinucleotide phosphate + 0.010648 phosphatidylethanolamine (dioctadecanoyl, n-C18:0) + 0.010648 Phosphatidylethanolamine (14-methyl-hexadecanoyl, anteiso-C17) + 0.010648 Phosphatidylethanolamine (15-methyl-hexadecanoyl, iso-C17) + 0.010648 Phosphatidylglycerol (dioctadecanoyl, n-C18:0) + 0.010648 Phosphatidylglycerol (14-methyl-hexadecanoyl, anteiso-C17) + 0.010648 Phosphatidylglycerol (15-methyl-hexadecanoyl, iso-C17) + 0.15452 L-phenylalanine + 0.0030965 Protoheme + 0.18435 L-proline + Protein biosynthesis + 0.0030965 Putrescine + 0.0030965 Pyridoxal 5-phosphate + 0.0030965 Ubiquinone-8 + 0.0030965 Riboflavin + RNA transcription + 0.17946 L-serine + 0.0030965 Siroheme + 0.0030965 sulfate + 0.0030965 Spermidine + 0.0030965 5,6,7,8-Tetrahydrofolate + 0.0030965 Thiamine diphosphate + 0.21107 L-threonine + 0.047202 L-tryptophan + 0.12068 L-tyrosine + 0.025011 Undecaprenyl diphosphate + 0.090832 UTP + 0.35223 L-valine + 0.0030965 Zinc → 0.025011 Peptidoglycan polymer (n-1 subunits) + 40 ADP + 0.0030965 apoprotein + Produced biomass + 0.0030965 Cobinamide + 0.0030965 5,6-Dimethylbenzimidazole + 40 proton + 39.9969 hydrogenphosphate + 0.4846 Diphosphate | cytosol | - | - | -
flavin reductase (NAD) | proton + Nicotinamide adenine dinucleotide - reduced + Riboflavin → Nicotinamide adenine dinucleotide + Reduced riboflavin | cytosol | 1.5.1.36, 1.5.1.41 | g.27472.CDS.1347 | -
hydrogenase (ubiquinone-8: 2 protons), periplasmatic | Hydrogen [cytosol] + 2 proton [cytosol] + Ubiquinone-8 [cytosol] → 2 proton [periplasm] + Ubiquinol-8 [cytosol] | several | - | - | -
NADH dehydrogenase (ubiquinone-8 ) | proton + Nicotinamide adenine dinucleotide - reduced + Ubiquinone-8 → Nicotinamide adenine dinucleotide + Ubiquinol-8 | cytosol | 1.6.5.3 | g.27472.CDS.2186 or g.27472.CDS.1629 | -
NADH dehydrogenase (ubiquinone-8 & 3.5 protons), periplasmatic | 4.5 proton [cytosol] + Nicotinamide adenine dinucleotide - reduced [cytosol] + Ubiquinone-8 [cytosol] → 3.5 proton [periplasm] + Nicotinamide adenine dinucleotide [cytosol] + Ubiquinol-8 [cytosol] | several | - | - | -
NADH dehydrogenase (demethylmenaquinone-8 & 0 protons) | 2-Demethylmenaquinone 8 + proton + Nicotinamide adenine dinucleotide - reduced → 2-Demethylmenaquinol 8 + Nicotinamide adenine dinucleotide | cytosol | 1.6.5.3 | g.27472.CDS.1629 or g.27472.CDS.2186 | -
cytochrome oxidase bd (menaquinol-8: 2 protons), periplasmatic | 2 proton [cytosol] + Menaquinol 8 [cytosol] + 0.5 O2 [cytosol] → Water [cytosol] + 2 proton [periplasm] + Menaquinone 8 [cytosol] | several | - | - | -
NADH dehydrogenase (menaquinone-8 & 0 protons) | proton + Menaquinone 8 + Nicotinamide adenine dinucleotide - reduced → Menaquinol 8 + Nicotinamide adenine dinucleotide | cytosol | 1.6.5.3 | g.27472.CDS.1629 or g.27472.CDS.2186 | -